AGORA2 Anaerococcus vaginalis ATCC 51170: Terpenoid backbone biosynthesis
Organism: Anaerococcus vaginalis ATCC 51170
13 reactions and 7 genes.

reaction | equation | compartment | EC | gene rule | PMID
DXPS: 1-deoxy-D-xylulose 5-phosphate synthase | Glyceraldehyde 3-phosphate + H+ + Pyruvate -> CO2 + 1-deoxy-D-xylulose 5-phosphate | cytosol | 4.1.3.37 | - | -
DXPRIi: 1-deoxy-D-xylulose reductoisomerase | 1-deoxy-D-xylulose 5-phosphate + H+ + NADPH -> 2-C-methyl-D-erythritol 4-phosphate + NADP+ | cytosol | 1.1.1.267 | - | -
MEPCT: 2-C-methyl-D-erythritol 4-phosphate cytidylyltransferase | 2-C-methyl-D-erythritol 4-phosphate + CTP + H+ -> 4-(cytidine 5-diphospho)-2-C-methyl-D-erythritol + Diphosphate | cytosol | 2.7.7.60 | g.2788.peg.957 | -
CDPMEK: 4-(cytidine 5-diphospho)-2-C-methyl-D-erythritol kinase | 4-(cytidine 5-diphospho)-2-C-methyl-D-erythritol + ATP -> 2-phospho-4-(cytidine 5-diphospho)-2-C-methyl-D-erythritol + ADP + H+ | cytosol | 2.7.1.148 | g.2788.peg.246 | -
MECDPS: 2-C-methyl-D-erythritol 2,4-cyclodiphosphate synthase | 2-phospho-4-(cytidine 5-diphospho)-2-C-methyl-D-erythritol -> 2-C-methyl-D-erythritol 2,4-cyclodiphosphate + CMP | cytosol | 4.6.1.12 | g.2788.peg.566 | -
MECDPDH2: 2C-methyl-D-erythritol 2,4 cyclodiphosphate dehydratase | 2-C-methyl-D-erythritol 2,4-cyclodiphosphate + NADH -> 1-hydroxy-2-methyl-2-(E)-butenyl 4-diphosphate + H2O + NAD+ | cytosol | 1.17.7.1 | g.2788.peg.231 | -
DMPPS: 1-hydroxy-2-methyl-2-(E)-butenyl 4-diphosphate reductase (dmpp) | 1-hydroxy-2-methyl-2-(E)-butenyl 4-diphosphate + H+ + NADH -> Dimethylallyl diphosphate + H2O + NAD+ | cytosol | 1.17.1.2 | g.2788.peg.316 | -
DMPPS2r: 4-hydroxy-3-methylbut-2-enyl diphosphate reductase (NADP), reversible | 1-hydroxy-2-methyl-2-(E)-butenyl 4-diphosphate + H+ + NADPH <-> Dimethylallyl diphosphate + H2O + NADP+ | cytosol | 1.17.1.2 | g.2788.peg.316 | -
IPDPS: 1-hydroxy-2-methyl-2-(E)-butenyl 4-diphosphate reductase (ipdp) | 1-hydroxy-2-methyl-2-(E)-butenyl 4-diphosphate + H+ + NADH -> H2O + Isopentenyl diphosphate + NAD+ | cytosol | 1.17.1.2 | g.2788.peg.316 | -
GGTT: geranylgeranyltranstransferase | 2-trans,6-trans,10-trans-geranylgeranyl diphosphate(3-) + Isopentenyl diphosphate -> all-trans-Pentaprenyl diphosphate + Diphosphate | cytosol | 2.5.1.81 | g.2788.peg.1197 or g.2788.peg.120 | -
PPTT: trans-pentaprenyltranstransferase | Isopentenyl diphosphate + all-trans-Pentaprenyl diphosphate -> all-trans-Hexaprenyl diphosphate + Diphosphate | cytosol | 2.5.1.90 | g.2788.peg.1197 or g.2788.peg.120 | -
HEXTT: trans-hexaprenyltranstransferase | all-trans-Hexaprenyl diphosphate + Isopentenyl diphosphate -> all-trans-Heptaprenyl diphosphate + Diphosphate | cytosol | 2.5.1.30 | g.2788.peg.120 and g.2788.peg.1197 | -
IPDPS2: isopentenyl-diphosphateNAD(P)+ oxidoreductase | 1-hydroxy-2-methyl-2-(E)-butenyl 4-diphosphate + H+ + NADPH -> H2O + Isopentenyl diphosphate + NADP+ | cytosol | 1.17.1.2 | g.2788.peg.316 | -

Genes: g.2788.peg.246, g.2788.peg.316, g.2788.peg.1197, g.2788.peg.120, g.2788.peg.231, g.2788.peg.566, g.2788.peg.957